Organism: Utricularia gibba
Source: MapMan bin assignment (PLAZA 5.0)

Genes assigned to this bin (1):
- unitig_8.g4479

MapMan bin: Nucleotide metabolism > pyrimidines > de novo biosynthesis > aspartate transcarbamoylase
Identifier: 6.2.1.2
Parent bin: Nucleotide metabolism > pyrimidines > de novo biosynthesis
